Organism: Paraglaciecola polaris LMG 21857. Proteins placed by automatic annotation (unreviewed entries).

Other members. Genes: GPLA_0097 (K6ZQ63)

Pathway: glycogen metabolism (glycan biosynthesis) in Paraglaciecola polaris LMG 21857.
